Organism: Triticum dicoccoides
Source: MapMan bin assignment (PLAZA 5.0)

Genes assigned to this bin (2):
- LOC119355384 (cyclic pyranopterin monophosphate synthase, mitochondrial-like)
- LOC119364503 (cyclic pyranopterin monophosphate synthase, mitochondrial-like)

MapMan bin: Coenzyme metabolism > molybdenum cofactor biosynthesis > precursor Z biosynthesis > accessory protein (CNX3)
Identifier: 7.1.1.2
Parent bin: Coenzyme metabolism > molybdenum cofactor biosynthesis > precursor Z biosynthesis
